A KEGG organism pathway
Organism: Marivirga salinarum (Prokaryotes > Bacteria > Bacteroidota > Marivirga)
The steps and any description are KEGG's general ones. This genome's genes are matched to them by orthology.
Only part of this genome's gene assignments is listed here.

Reactions:
- Amylose <=> Starch (R02110, EC 2.4.1.18). Catalysed by 1,4-alpha-glucan branching enzyme: QYS49_27955.
- D-Glucose => D-Glucose 6-phosphate. ATP + D-Glucose <=> ADP + D-Glucose 6-phosphate (R00299, EC 2.7.1.2). Catalysed by glucokinase: QYS49_34380.
- alpha,alpha-Trehalose => D-Glucose. alpha,alpha-Trehalose + H2O <=> 2 D-Glucose (R00010, EC 3.2.1.28). Catalysed by alpha,alpha-trehalase: treF (QYS49_36315).
- D-Glucose 6-phosphate <=> D-Fructose 6-phosphate (R00771, EC 5.3.1.9). Catalysed by glucose-6-phosphate isomerase: pgi (QYS49_14565).
- Cellobiose => D-Glucose. Cellobiose + H2O <=> 2 D-Glucose (R00306, EC 3.2.1.21). Catalysed by beta-glucosidase: bglX (QYS49_23355), QYS49_36775.
- Cellodextrin => Cellobiose + D-Glucose. Cellodextrin + (n-2) H2O <=> (n-2) D-Glucose + Cellobiose (R02887, EC 3.2.1.21). Catalysed by beta-glucosidase: bglX, QYS49_36775.
- beta-D-Glucoside => D-Glucose. beta-D-Glucoside + H2O <=> D-Glucose + ROH (R03527, EC 3.2.1.21). Catalysed by beta-glucosidase: bglX, QYS49_36775.

Name of this pathway: Starch and sucrose metabolism - Marivirga salinarum
KEGG pathway msaa00500
Class: Metabolism > Carbohydrate metabolism
